Tetrahydrofolate interconversion in Exiguobacterium oxidotolerans

Class: One-carbon metabolism. Proteins placed by automatic annotation (unreviewed entries).

Member: glycine hydroxymethyltransferase (EC 2.1.2.1). Genes: glyA (EXIGUO9Y_260011, A0A653I8N4)
  (6R)-5,10-methylene-5,6,7,8-tetrahydrofolate + glycine + H2O = (6S)-5,6,7,8-tetrahydrofolate + L-serine [RHEA:15481]
Member: formate--tetrahydrofolate ligase (EC 6.3.4.3). Genes: fhs (EXIGUO9Y_110143, A0A653I3G9)
  (6S)-5,6,7,8-tetrahydrofolate + formate + ATP = (6R)-10-formyltetrahydrofolate + ADP + phosphate [RHEA:20221]
Member: methenyltetrahydrofolate cyclohydrolase (EC 3.5.4.9); methylenetetrahydrofolate dehydrogenase (NADP(+)) (EC 1.5.1.5). Genes: folD (EXIGUO9Y_100081, A0A653I2X7)
  (6R)-5,10-methenyltetrahydrofolate + H2O = (6R)-10-formyltetrahydrofolate + H(+) [RHEA:23700]
  (6R)-5,10-methylene-5,6,7,8-tetrahydrofolate + NADP(+) = (6R)-5,10-methenyltetrahydrofolate + NADPH [RHEA:22812]
